L-arginine biosynthesis in Luteococcus japonicus LSP_Lj1

Class: Amino-acid biosynthesis. Proteins placed by automatic annotation (unreviewed entries).

Sub-pathway: N(2)-acetyl-L-ornithine from L-glutamate
Step 1 of 4: amino-acid N-acetyltransferase (EC 2.3.1.1); glutamate N-acetyltransferase (EC 2.3.1.35). Genes: argJ (FM114_07155, A0A1R4JFG6)
  L-glutamate + acetyl-CoA = N-acetyl-L-glutamate + CoA + H(+) [RHEA:24292]
  N(2)-acetyl-L-ornithine + L-glutamate = N-acetyl-L-glutamate + L-ornithine [RHEA:15349]
Step 2 of 4: acetylglutamate kinase (EC 2.7.2.8). Genes: argB (FM114_07160, A0A1R4JFH6)
  N-acetyl-L-glutamate + ATP = N-acetyl-L-glutamyl 5-phosphate + ADP [RHEA:14629]
Step 3 of 4: N-acetyl-gamma-glutamyl-phosphate reductase (EC 1.2.1.38). Genes: argC (FM114_07150, A0A1R4JFC7)
  N-acetyl-L-glutamate 5-semialdehyde + phosphate + NADP(+) = N-acetyl-L-glutamyl 5-phosphate + NADPH + H(+) [RHEA:21588]
Step 4 of 4: acetylornithine transaminase (EC 2.6.1.11). Genes: argD (FM114_07165, A0A1R4JFI7)
  N(2)-acetyl-L-ornithine + 2-oxoglutarate = N-acetyl-L-glutamate 5-semialdehyde + L-glutamate [RHEA:18049]

Sub-pathway: carbamoyl phosphate from bicarbonate
Step 1 of 1: carbamoyl-phosphate synthase (glutamine-hydrolyzing) (EC 6.3.5.5). Genes: carA (FM114_03260, A0A1R4IRH0)
  hydrogencarbonate + L-glutamine + 2 ATP + H2O = carbamoyl phosphate + L-glutamate + 2 ADP + phosphate + 2 H(+) [RHEA:18633]
  L-glutamine + H2O = L-glutamate + NH4(+) [RHEA:15889]
Step 1 of 1: carbamoyl-phosphate synthase (glutamine-hydrolyzing) (EC 6.3.5.5); carbamoyl-phosphate synthase (ammonia) (EC 6.3.4.16). Genes: carB (FM114_03255, A0A1R4IR03)
  hydrogencarbonate + L-glutamine + 2 ATP + H2O = carbamoyl phosphate + L-glutamate + 2 ADP + phosphate + 2 H(+) [RHEA:18633]
  hydrogencarbonate + NH4(+) + 2 ATP = carbamoyl phosphate + 2 ADP + phosphate + 2 H(+) [RHEA:18029]

Sub-pathway: L-arginine from L-ornithine and carbamoyl phosphate
Step 2 of 3: argininosuccinate synthase (EC 6.3.4.5). Genes: argG (FM114_12655, A0A1R4KB01)
  L-citrulline + L-aspartate + ATP = 2-(N(omega)-L-arginino)succinate + AMP + diphosphate + H(+) [RHEA:10932]
Step 3 of 3: argininosuccinate lyase (EC 4.3.2.1). Genes: argH (FM114_07175, A0A1R4JEE6)
  2-(N(omega)-L-arginino)succinate = fumarate + L-arginine [RHEA:24020]

Not placed at a step:
Other members. Genes: argR (FM114_07170, A0A1R4JET5)
